Organism: Vibrio inusitatus NBRC 102082. Proteins placed by automatic annotation (unreviewed entries).

Sub-pathway: sirohydrochlorin from precorrin-2
Step 1 of 1: precorrin-2 dehydrogenase (EC 1.3.1.76). Genes: VIN01S_16480 (A0A4Y3HX59)
  precorrin-2 + NAD(+) = sirohydrochlorin + NADH + 2 H(+) [RHEA:15613]

Not placed at a step:
Other members. Genes: VIN01S_12530 (A0A4Y3HTH3), VIN01S_10940 (A0A4Y3HU51), VIN01S_25850 (A0A4Y3HXT0)

Pathway: siroheme biosynthesis (porphyrin-containing compound metabolism) in Vibrio inusitatus NBRC 102082.
